MapMan bin: Phytohormone action > ethylene > biosynthesis > 1-aminocyclopropane-1-carboxylate (ACC) synthase
Species: Glycine max
Database: MapMan bin assignment (PLAZA 5.0)
Identifier: 11.5.1.1
Parent bin: Phytohormone action > ethylene > biosynthesis

Genes assigned to this bin (16):
- LOC100783062 (1-aminocyclopropane-1-carboxylate synthase 3)
- LOC100793020 (1-aminocyclopropane-1-carboxylate synthase)
- LOC100793912 (1-aminocyclopropane-1-carboxylate synthase 3)
- LOC100797692 (1-aminocyclopropane-1-carboxylate synthase 7)
- ACS1 (1-aminocyclopropane 1-carboxylate synthase)
- LOC100791024 (1-aminocyclopropane-1-carboxylate synthase 7)
- ACS (1-aminocyclopropane-1-carboxylate synthase)
- LOC100803507 (1-aminocyclopropane-1-carboxylate synthase 3)
- LOC100791928 (1-aminocyclopropane-1-carboxylate synthase 3)
- LOC100775969 (1-aminocyclopropane-1-carboxylate synthase 1)
- LOC100817401 (1-aminocyclopropane-1-carboxylate synthase)
- ACS2 (1-aminocyclopropane-1-carboxylate synthase)
- LOC100799562 (1-aminocyclopropane-1-carboxylate synthase 7)
- LOC100500423 (1-aminocyclopropane-1-carboxylate synthase 1)
- LOC100813347 (1-aminocyclopropane-1-carboxylate synthase)
- LOC100778925 (1-aminocyclopropane-1-carboxylate synthase 7)
